Galactose metabolism in Selenomonas infelix ATCC 43532
Subsystem of AGORA2 Selenomonas infelix ATCC 43532, a genome-scale metabolic model of Selenomonas infelix ATCC 43532, version 2.01. It holds 6 reactions and 9 genes.

reaction | equation | compartment | EC | gene rule | PMID
LACZ: b-galactosidase | Water + Lactose → D-Galactose + D-glucose | cytosol | 3.2.1.23 | HMPREF9334_RS06870 | -
GALK: Galactokinase | ATP + D-Galactose → ADP + D-galactopyranose 1-phosphate + proton | cytosol | 2.7.1.6 | HMPREF9334_RS06865 | -
GALT: Galactose-1-Phosphate Uridylyltransferase | D-galactopyranose 1-phosphate + proton + UTP ⇌ Diphosphate + UDP-D-galactose(2-) | cytosol | 2.7.7.10, 2.7.7.64 | HMPREF9334_RS06855 or HMPREF9334_RS00805 | -
UDPG4E: UDPglucose 4-Epimerase | UDPglucose ⇌ UDP-D-galactose(2-) | cytosol | 5.1.3.2 | HMPREF9334_RS06860 or HMPREF9334_RS08710 or HMPREF9334_RS09770 or HMPREF9334_RS09060 | -
UGLT: UDPglucose-Hexose-1-Phosphate Uridylyltransferase | D-galactopyranose 1-phosphate + UDPglucose ⇌ D-Glucose 1-phosphate + UDP-D-galactose(2-) | cytosol | 2.7.7.12 | - | -
GALU: UTP-Glucose-1-Phosphate Uridylyltransferase | D-Glucose 1-phosphate + proton + UTP ⇌ Diphosphate + UDPglucose | cytosol | 2.7.7.9 | HMPREF9334_RS02885 | -

Genes: HMPREF9334_RS06865, HMPREF9334_RS06855, HMPREF9334_RS00805, HMPREF9334_RS02885, HMPREF9334_RS06870, HMPREF9334_RS06860, HMPREF9334_RS08710, HMPREF9334_RS09770, HMPREF9334_RS09060